Organism: Mucilaginibacter pedocola. Proteins placed by automatic annotation (unreviewed entries).

Sub-pathway: menaquinol from 1,4-dihydroxy-2-naphthoate
Step 2 of 2: demethylmenaquinone methyltransferase (EC 2.1.1.163). Genes: menG (BC343_22200, A0A1S9PJN1)
  a 2-demethylmenaquinol + S-adenosyl-L-methionine = a menaquinol + S-adenosyl-L-homocysteine + H(+) [RHEA:42640]

Not placed at a step:
Member: futalosine hydrolase (EC 3.2.2.26). Genes: mqnB (BC343_12430, A0A1S9PAJ0)
  futalosine + H2O = dehypoxanthine futalosine + hypoxanthine [RHEA:25904]
Member: aminodeoxyfutalosine synthase (EC 2.5.1.120). Genes: mqnE (BC343_03300, A0A1S9PMA2)
  3-[(1-carboxyvinyl)-oxy]benzoate + S-adenosyl-L-methionine + H2O = 6-amino-6-deoxyfutalosine + hydrogencarbonate + L-methionine + H(+) [RHEA:33075]
Member: 5,8-dihydroxy-2-naphthoate synthase (EC 4.1.99.29). Genes: mqnD (BC343_12425, A0A1S9P9U7)
  cyclic dehypoxanthinylfutalosinate = 1,4-dihydroxy-6-naphthoate + dihydroxyacetone [RHEA:33087]
Member: chorismate dehydratase (EC 4.2.1.151). Genes: mqnA (BC343_03310, A0A1S9PMB6)
  chorismate = 3-[(1-carboxyvinyl)-oxy]benzoate + H2O [RHEA:40051]

Pathway: menaquinone biosynthesis (quinol/quinone metabolism) in Mucilaginibacter pedocola.
